Clusters of the STRING functional association network
Organism: Vibrio harveyi
Each line gives the genes, then the name.

AMF96230.1, AMF96602.1, AMF96772.1, AMF96781.1, AMF97758.1, AMF99183.1, AMF99480.1, AMF99781.1, AMG00129.1, AMG00310.1, AMG00650.1, AMG00652.1, AMG00734.1, AMG00747.1, AMG01037.1, AMG01371.1 -> Diguanylate cyclase, and HD-GYP domain
AMF96602.1, AMF96772.1, AMF99480.1, AMG00310.1, AMG00734.1 -> Mixed, incl. Hemerythrin-like, and Negative regulation of single-species biofilm formation
rpoS, rpoN, AMF97779.1, rpoD, AMG00519.1 -> Sigma-70 factor, region 1.2, and RNA polymerase core enzyme binding
AMF97758.1, AMF99781.1, AMG00129.1, AMG00652.1, AMG00747.1, AMG01037.1 -> Mixed, incl. CHASE domain, and HD-GYP domain
AMF96406.1, AMF96958.1, AMG00752.1, AMG00865.1, AMG01168.1 -> Nucleotide cyclase
AMF96496.1, AMF98372.1, AMF99433.1, dctD, AMF98790.1, AMF99129.1, AMF99914.1, AMF99915.1, AMG00113.1, AMG00114.1, AMG00610.1 -> Bacterial regulatory protein, Fis family, and Signal transduction histidine kinase, DctB (C4-dicarboxylate transport system regulator)
dctD, AMF98790.1, AMF99914.1, AMF99915.1, AMG00113.1, AMG00114.1 -> Signal transduction histidine kinase, DctB (C4-dicarboxylate transport system regulator), and DNA binding HTH domain, Fis-type
AMF96537.1, AMF96538.1, AMF96861.1, AMF96862.1, AMF99372.1, AMF96863.1, AMF96864.1, AMF97104.1, AMF97733.1, cpxA, ompR, envZ, AMF99419.1, copR, AMF98259.1, phoB, phoR, torR, AMF99150.1, AMF99151.1, rsuA, AMF99465.1, AMF99466.1, AMF99616.1, AMF99617.1, creC, AMF99619.1, AMF99620.1, AMG00078.1, AMG00079.1, AMG00260.1, AMG00261.1, AMG00262.1, AMG00263.1, AMG00264.1, AMG00265.1, AMG00266.1, AMG00423.1, AMG00424.1, AMG00453.1, AMG00454.1, torT, torS, AMG00560.1, AMG00561.1, AMG00562.1, AMG00563.1, AMG00564.1, AMG00803.1, AMG00804.1, AMG00805.1, AMG01031.1, AMG01032.1 -> Transcriptional regulatory protein, C terminal, and His Kinase A (phosphoacceptor) domain
AMF96537.1, AMF96538.1, AMF96861.1, AMF96862.1, AMF99372.1, AMF96863.1, AMF96864.1, AMF97104.1, AMF97733.1, cpxA, ompR, envZ, AMF99419.1, copR, AMF98259.1, phoB, phoR, torR, AMF99150.1, AMF99151.1, rsuA, AMF99465.1, AMF99466.1, AMF99616.1, AMF99617.1, creC, AMF99619.1, AMF99620.1, AMG00078.1, AMG00079.1, AMG00423.1, AMG00424.1, AMG00453.1, AMG00454.1, torT, torS, AMG00560.1, AMG00561.1, AMG00562.1, AMG00563.1, AMG00564.1, AMG00803.1, AMG00804.1, AMG00805.1, AMG01031.1, AMG01032.1 -> Mixed, incl. Two-component regulatory system, and His Kinase A (phosphoacceptor) domain
AMF96537.1, AMF96538.1, AMF96861.1, AMF96862.1, AMF99372.1, AMF96863.1, AMF96864.1, AMF97104.1, AMF97733.1, cpxA, ompR, envZ, AMF99419.1, copR, AMF98259.1, phoB, phoR, torR, AMF99150.1, AMF99151.1, rsuA, AMF99465.1, AMF99466.1, AMG00078.1, AMG00079.1, AMG00423.1, AMG00424.1, AMG00453.1, AMG00454.1, torT, torS, AMG00560.1, AMG00561.1, AMG00562.1, AMG00563.1, AMG00564.1, AMG00803.1, AMG00804.1, AMG00805.1, AMG01031.1, AMG01032.1 -> Two-component regulatory system, and His Kinase A (phosphoacceptor) domain
AMF96537.1, AMF96538.1, AMF97104.1, AMF97733.1, cpxA, ompR, envZ, AMF99419.1, copR, AMF98259.1, phoB, phoR, torR, AMF99150.1, AMF99151.1, rsuA, AMF99465.1, AMF99466.1, AMG00078.1, AMG00079.1, AMG00423.1, AMG00424.1, AMG00453.1, AMG00454.1, torT, torS, AMG00560.1, AMG00561.1, AMG00562.1, AMG00563.1, AMG00564.1, AMG00803.1, AMG00804.1, AMG00805.1, AMG01031.1, AMG01032.1 -> Two-component regulatory system, and His Kinase A (phosphoacceptor) domain
AMF96537.1, AMF96538.1, AMF97104.1, AMF97733.1, cpxA, ompR, envZ, AMF99419.1, copR, AMF98259.1, phoB, phoR, torR, AMF99150.1, AMF99151.1, rsuA, AMF99465.1, AMF99466.1, AMG00078.1, AMG00079.1, AMG00423.1, AMG00424.1, AMG00453.1, AMG00454.1, torT, torS, AMG01031.1, AMG01032.1 -> Two-component regulatory system, and His Kinase A (phosphoacceptor) domain
AMF96537.1, AMF96538.1, AMF97104.1, AMF97733.1, cpxA, ompR, envZ, phoB, phoR, torR, AMF99465.1, AMF99466.1, AMG00078.1, AMG00079.1, AMG00423.1, AMG00424.1, AMG00453.1, AMG00454.1, torT, torS, AMG01031.1, AMG01032.1 -> Two-component regulatory system, and His Kinase A (phosphoacceptor) domain
AMF97104.1, AMF97733.1, cpxA, ompR, envZ, phoB, phoR, AMF99465.1, AMF99466.1, AMG00078.1, AMG00079.1, AMG00423.1, AMG00424.1, AMG00453.1, AMG00454.1 -> Two-component regulatory system, and PPM-type phosphatase-like domain superfamily
AMF97104.1, AMF97733.1, cpxA, AMF99465.1, AMF99466.1, AMG00078.1, AMG00079.1 -> Mixed, incl. Sensor domain of 2-component histidine kinase, and PPM-type phosphatase-like domain superfamily
AMG00560.1, AMG00561.1, AMG00562.1, AMG00563.1, AMG00564.1 -> Mixed, incl. Sensor domain of 2-component histidine kinase, and TonB box
ihfA, ihfB, AMF96943.1, csrA, hfq, hupA -> Translation regulation, and Ribonuclease E/G
AMF96861.1, AMF96862.1, AMF99372.1, AMF96863.1, AMF96864.1 -> Mixed, incl. Protein glycosylation, and Glycosyltransferase 2-like
AMF99616.1, AMF99617.1, creC, AMF99619.1, AMF99620.1 -> Mixed, incl. Protein of unknown function DUF2799, and Periplasmic sensor-like domain superfamily
AMG00260.1, AMG00261.1, AMG00262.1, AMG00263.1, AMG00264.1, AMG00265.1, AMG00266.1 -> Mixed, incl. Spondin_N, and L-methylmalonyl-CoA metabolic process
luxM, luxN, luxU, luxO, luxR, luxS, AMF97814.1, mtnN, dcm, AMF99538.1, luxP, luxQ, cqsS, cqsA, AMG00798.1, AMG01066.1 -> Mixed, incl. Amino acid salvage, and Quorum sensing
luxM, luxN, luxU, luxO, luxR, luxP, luxQ -> Mixed, incl. Protein phosphatase, and Bioluminescence
luxS, AMF97814.1, mtnN, dcm, AMF99538.1, AMG01066.1 -> Amino acid salvage, and C-5 methylation of cytosine
AMF96774.1, AMF96788.1, AMF96789.1, sirA, barA, AMF97602.1, AMF97741.1, AMF97748.1, AMF99272.1, AMF99471.1, AMF99472.1, AMG00308.1, narQ, AMG00490.1, AMG00500.1, AMG00656.1, uhpT, uhpA, AMG00837.1, uhpC, ManA-4 -> Helix_turn_helix, Lux Regulon, and Histidine kinase
AMF96788.1, AMF96789.1, sirA, barA, AMF97602.1, AMF99272.1, AMF99471.1, AMF99472.1, AMG00308.1, narQ, AMG00490.1, AMG00500.1, AMG00656.1 -> Helix_turn_helix, Lux Regulon, and Histidine kinase
sirA, barA, AMF97602.1, AMG00308.1, narQ, AMG00490.1, AMG00500.1 -> Helix_turn_helix, Lux Regulon, and Histidine kinase
AMF96788.1, AMF96789.1, AMF99272.1, AMF99471.1, AMF99472.1, AMG00656.1 -> Helix_turn_helix, Lux Regulon
uhpT, uhpA, AMG00837.1, uhpC, ManA-4 -> Hexose phosphate transport, and Signal transduction histidine kinase, subgroup 3, dimerisation and phosphoacceptor domain
AMF97124.1, pdxJ, recO, era, rnc, lepB, lepA, AMF97479.1, rseB, rseA, rpoE, degS, AMF98295.1, AMF98296.1, pdxY, pdxH, AMG01022.1 -> Mixed, incl. Vitamin B6 biosynthetic process, and Peptidase S1C
AMF99177.1, AMF99178.1, AMF99179.1, AMF99180.1, AMF99203.1, AMF99204.1, AMF99205.1, AMF99206.1, AMF99207.1, AMF99208.1, AMF99209.1 -> Mixed, incl. Cyclic nucleotide-binding domain, and Pas factor saposin fold
AMF99204.1, AMF99205.1, AMF99206.1, AMF99207.1, AMF99208.1, AMF99209.1 -> Mixed, incl. Solute carrier family 13, and Cyclic nucleotide-binding domain
pdxJ, recO, era, rnc, lepB, lepA, AMF97479.1, rseB, rseA, rpoE, pdxY, pdxH -> Mixed, incl. Vitamin B6 biosynthetic process, and Small GTP-binding protein domain
recO, era, rnc, lepB, lepA -> Mixed, incl. mRNA processing, and K Homology domain, type 2
AMG00976.1, AMG00977.1, AMG01448.1, AMG00978.1, AMG00979.1, AMG00980.1 -> Mixed, incl. Polyketide cyclase/dehydrase, and OmpR/PhoB-type DNA-binding domain
AMF96289.1, AMF96296.1, AMF96297.1, AMF96298.1, AMF96299.1, AMF96300.1, AMF96301.1, AMF96302.1, AMF96303.1, AMF96304.1, AMF96305.1, AMF96306.1, AMF96307.1, AMF98095.1, AMF98096.1, AMF98097.1, AMF98951.1, AMF98952.1, AMF98953.1, AMF98954.1, AMF98955.1, eprI, AMF98957.1, AMF98958.1, AMF98959.1, AMF98960.1, AMF99440.1, yscL, AMF98962.1, AMF98963.1, AMF98968.1, epaR, AMF98970.1, ssaR, AMF98972.1, AMF98973.1, AMF98974.1, fliI-2, AMF98976.1, tyeA, sycN, AMF98979.1, AMF98980.1, invA, lcrR, lcrG, AMF98984.1, AMF98985.1, yopB, AMF98987.1 -> Mixed, incl. Protein secretion by the type III secretion system, and Bacterial secretion system
AMF96289.1, AMF96298.1, AMF96301.1, AMF96302.1, AMF98951.1, AMF98952.1, AMF98953.1, AMF98954.1, AMF98955.1, eprI, AMF98957.1, AMF98958.1, AMF98959.1, AMF98960.1, AMF99440.1, yscL, AMF98962.1, AMF98963.1, AMF98968.1, epaR, AMF98970.1, ssaR, AMF98972.1, AMF98973.1, AMF98974.1, fliI-2, AMF98976.1, tyeA, sycN, AMF98979.1, AMF98980.1, invA, lcrR, lcrG, AMF98984.1, AMF98985.1, yopB, AMF98987.1 -> Protein secretion by the type III secretion system, and Bacterial secretion system
AMF96289.1, AMF96298.1, AMF96301.1, AMF96302.1, AMF98968.1, epaR, AMF98970.1, ssaR, AMF98972.1, AMF98974.1, fliI-2, AMF98976.1, tyeA, sycN, AMF98979.1, AMF98980.1, invA, lcrR, lcrG, AMF98984.1, AMF98985.1, yopB, AMF98987.1 -> Mixed, incl. Protein secretion by the type III secretion system, and FliP family
AMF96289.1, AMF96298.1, AMF96301.1, AMF96302.1, AMF98968.1, epaR, AMF98970.1, ssaR, AMF98972.1, AMF98974.1, fliI-2, invA -> Mixed, incl. FliP family, and FHIPEP family
AMF98968.1, epaR, AMF98970.1, ssaR, invA -> Mixed, incl. FHIPEP, domain 4, and Type III secretion system substrate exporter
AMF98976.1, tyeA, sycN, AMF98979.1, AMF98980.1, lcrR, lcrG, AMF98984.1, AMF98985.1, yopB, AMF98987.1 -> Protein secretion by the type III secretion system, and Negative regulation of secretion
